# Vitamin B6 metabolism - Parasedimentitalea psychrophila
KEGG pathway ppso00750
Organism: Parasedimentitalea psychrophila (Prokaryotes > Bacteria > Alphaproteobacteria > Parasedimentitalea)
Derived from the reference map by orthology, which does not show that the pathway is active here.
Class: Metabolism > Metabolism of cofactors and vitamins

[Pyridoxal phosphate biosynthesis, erythrose-4P => pyridoxal-P (module M00124, partly present)]
1. D-Erythrose 4-phosphate <=> 4-Phospho-D-erythronate. Reaction R01825. No gene is listed for this step.
2. 4-Phospho-D-erythronate <=> 2-Oxo-3-hydroxy-4-phosphobutanoate. Reaction R04210. No gene is listed for this step.
3. 2-Oxo-3-hydroxy-4-phosphobutanoate <=> O-Phospho-4-hydroxy-L-threonine. O-Phospho-4-hydroxy-L-threonine + 2-Oxoglutarate <=> 2-Oxo-3-hydroxy-4-phosphobutanoate + L-Glutamate (R05085, EC 2.6.1.52). Catalysed by phosphoserine aminotransferase: QPJ95_07215.
4. O-Phospho-4-hydroxy-L-threonine => 2-Amino-3-oxo-4-phosphonooxybutyrate. O-Phospho-4-hydroxy-L-threonine + NAD+ <=> 2-Amino-3-oxo-4-phosphonooxybutyrate + NADH + H+ (R05681, EC 1.1.1.262). Catalysed by 4-hydroxythreonine-4-phosphate dehydrogenase: pdxA (QPJ95_21120).
5. 2-Amino-3-oxo-4-phosphonooxybutyrate => 3-Amino-2-oxopropyl phosphate. 2-Amino-3-oxo-4-phosphonooxybutyrate <=> 3-Amino-2-oxopropyl phosphate + CO2 (R07406, EC 1.1.1.262). Catalysed by 4-hydroxythreonine-4-phosphate dehydrogenase: pdxA.
6. 3-Amino-2-oxopropyl phosphate => Pyridoxine phosphate. 3-Amino-2-oxopropyl phosphate + 1-Deoxy-D-xylulose 5-phosphate <=> Pyridoxine phosphate + Orthophosphate + 2 H2O (R05838, EC 2.6.99.2). Catalysed by pyridoxine 5-phosphate synthase: QPJ95_06050.
7. Pyridoxine phosphate => Pyridoxal phosphate. Pyridoxine phosphate + Oxygen <=> Hydrogen peroxide + Pyridoxal phosphate (R00278, EC 1.4.3.5). Catalysed by pyridoxamine 5'-phosphate oxidase: pdxH (QPJ95_20825).

[Further reactions]
O-Phospho-4-hydroxy-L-threonine => 4-Hydroxy-L-threonine. O-Phospho-4-hydroxy-L-threonine + H2O <=> 4-Hydroxy-L-threonine + Orthophosphate (R05086, EC 4.2.3.1). Catalysed by threonine synthase: thrC (QPJ95_02950).
Pyridoxine <=> Pyridoxal. Pyridoxine + Oxygen <=> Pyridoxal + Hydrogen peroxide (R01711, EC 1.4.3.5). Catalysed by pyridoxamine 5'-phosphate oxidase: pdxH.
Pyridoxamine phosphate => Pyridoxal phosphate. Pyridoxamine phosphate + H2O + Oxygen <=> Pyridoxal phosphate + Ammonia + Hydrogen peroxide (R00277, EC 1.4.3.5). Catalysed by pyridoxamine 5'-phosphate oxidase: pdxH.
Pyridoxamine <=> Pyridoxal. Pyridoxamine + H2O + Oxygen <=> Pyridoxal + Ammonia + Hydrogen peroxide (R01710, EC 1.4.3.5). Catalysed by pyridoxamine 5'-phosphate oxidase: pdxH.
